L-isoleucine biosynthesis in Croceibacterium soli

Class: Amino-acid biosynthesis. Proteins placed by automatic annotation (unreviewed entries).

Sub-pathway: L-isoleucine from 2-oxobutanoate
Step 1 of 4: acetolactate synthase (EC 2.2.1.6). Genes: ilvB (GRI75_03970, A0A6I4USR9), ilvN (GRI75_03975, A0A6I4UUM7)
  2 pyruvate + H(+) = (2S)-2-acetolactate + CO2 [RHEA:25249]
Step 2 of 4: ketol-acid reductoisomerase (NADP(+)) (EC 1.1.1.86); ketol-acid reductoisomerase [NAD(P)(+)] (EC 1.1.1.383). Genes: ilvC (GRI75_03980, A0A6I4UQU8)
  (2R)-2,3-dihydroxy-3-methylbutanoate + NADP(+) = (2S)-2-acetolactate + NADPH + H(+) [RHEA:22068]
  (2R,3R)-2,3-dihydroxy-3-methylpentanoate + NADP(+) = (S)-2-ethyl-2-hydroxy-3-oxobutanoate + NADPH + H(+) [RHEA:13493]
Step 3 of 4: dihydroxy-acid dehydratase (EC 4.2.1.9). Genes: ilvD (GRI75_12275, A0A6I4UYT8)
  (2R)-2,3-dihydroxy-3-methylbutanoate = 3-methyl-2-oxobutanoate + H2O [RHEA:24809]
  (2R,3R)-2,3-dihydroxy-3-methylpentanoate = (S)-3-methyl-2-oxopentanoate + H2O [RHEA:27694]
Step 4 of 4: branched-chain-amino-acid transaminase (EC 2.6.1.42). Genes: GRI75_05460 (A0A6I4UU95)
  L-valine + 2-oxoglutarate = 3-methyl-2-oxobutanoate + L-glutamate [RHEA:24813]
  L-isoleucine + 2-oxoglutarate = (S)-3-methyl-2-oxopentanoate + L-glutamate [RHEA:24801]
  L-leucine + 2-oxoglutarate = 4-methyl-2-oxopentanoate + L-glutamate [RHEA:18321]
